One subsystem of EMBL GEMs Elioraea tepidiphila DSM 17972, a genome-scale metabolic model of Elioraea tepidiphila DSM 17972: 4 reactions and 4 genes.
The model file names no subsystems; reactions are grouped by the subsystem or pathway that their identifiers have in BiGG, VMH, KEGG or MetaCyc, so a group may be only a fragment of its pathway.

1. 3 4 dihydroxyphenylacetate 2 3 dioxygenase, EC 1.13.11.15
   O2 + 3-4-Dihydroxyphenylacetate → H+ + 2-Hydroxy-5-carboxymethylmuconate-Semialdehyde  (cytosol)
   Genes: WP_019014533.1

2. 4 carboxy 2 hydroxymuconate 6 semialdehyde dehydrogenase, EC 1.2.1.60
   H2O + NAD+ + 2-Hydroxy-5-carboxymethylmuconate-Semialdehyde → 2 H+ + NADH + 5-Carboxymethyl-2-hydroxymuconate  (cytosol)
   Genes: WP_019013682.1

3. 5 carboxymethyl 2 hydroxymuconate delta isomerase, EC 5.3.3.10
   5-Carboxymethyl-2-hydroxymuconate → 5-Carboxy-2-oxohept-3-enedioate  (cytosol)

4. 5 carboxy 2 oxohept 3 enedioate decarboxylation
   H+ + 5-Carboxy-2-oxohept-3-enedioate → CO2 + 2-Hydroxyhepta-2-4-dienedioate  (cytosol)
   Genes: WP_019015010.1 or WP_019015477.1

Subsystem: 4 hydroxyphenylacetate catabolism